Phospholipid biosynthesis in Streptosporangium roseum DSM 43021

Genome GCF_000024865.1 (Actinomycetota); 6 of 8 orthologous groups present.

- PlsC, 1-acyl-sn-glycerol-3-phosphate acyltransferase (COG0204; EC 2.3.1.51): SROS_RS02355 (WP_012887272.1, 287 aa), SROS_RS02545 (WP_012887310.1, 331 aa), SROS_RS13105 (WP_012889416.1, 235 aa), SROS_RS14790 (WP_012889750.1, 250 aa), SROS_RS19725 (WP_012890713.1, 216 aa), SROS_RS35685 (WP_012893812.1, 343 aa), SROS_RS38615 (WP_012894396.1, 237 aa)
- CdsA, CDP-diglyceride synthetase (COG0575; EC 2.7.7.41): SROS_RS09005 (WP_245564593.1, 274 aa)
- Cls, Phosphatidylserine/phosphatidylglycerophosphate/cardiolipin synthase (COG1502; EC 2.7.8.8): SROS_RS17635 (WP_012890306.1, 468 aa), SROS_RS18460 (WP_012890462.1, 533 aa)
- Psd, Phosphatidylserine decarboxylase (COG0688; EC 4.1.1.65): SROS_RS29170 (WP_012892517.1, 215 aa)
- PgsA, Phosphatidylglycerophosphate synthase (COG0558; EC 2.7.8.5): SROS_RS05785 (WP_043654833.1, 273 aa), SROS_RS06510 (WP_012888096.1, 255 aa), SROS_RS10510 (WP_012888902.1, 201 aa), SROS_RS19420 (WP_012890650.1, 198 aa), SROS_RS29560 (WP_012892592.1, 205 aa), SROS_RS53760 (WP_012888092.1, 537 aa), SROS_RS53830 (WP_012889059.1, 525 aa)
- PgpB, Membrane-associated phospholipid phosphatase (COG0671; EC 3.1.3.27): SROS_RS11855 (WP_012889167.1, 216 aa), SROS_RS15580 (WP_043652090.1, 479 aa), SROS_RS43520 (WP_245564500.1, 219 aa)
Not found in this genome: PlsB (COG2937), PgpA (COG1267)
